# Protein translocation > mitochondrion > outer mitochondrion membrane TOM translocation system > component OM64

Organism: Sequoiadendron giganteum
Source: MapMan bin assignment (PLAZA 5.0)

Genes assigned to this bin (1):
- SEGI_22675

Identifier: 23.2.1.7
Parent bin: Protein translocation > mitochondrion > outer mitochondrion membrane TOM translocation system
